Synthesis of bile acids and bile salts via 24-hydroxycholesterol

Organism: Rattus norvegicus
Source: Reactome R-RNO-193775; GO: bile acid biosynthetic process (GO:0006699)

Inferred computationally, by protein orthology, from the curated human pathway; names of forms and residue numbers follow that pathway's proteins.

Evidence (PubMed): 12543708, 9717719, 11969205

Parent pathway: Synthesis of bile acids and bile salts

Steps, following the curated links (steps without a link are placed after those that make their inputs):

1. CYP46A1 24-hydroxylates CHOL
CHOL [endoplasmic reticulum membrane] + NADPH [cytosol] + O2 [cytosol] + H+ [cytosol] → NADP+ [cytosol] + 24OH-CHOL [endoplasmic reticulum membrane] + H2O [cytosol]
Enzyme or catalyst: Cyp46a1 [endoplasmic reticulum membrane], cholesterol 24-hydroxylase activity (EC 1.14.14.25)
Where:
  CHOL = cholesterol
  24OH-CHOL = (24S)-24-hydroxycholesterol
Evidence (PubMed): 10377398, 11969205, 14640697

2. CYP39A1 7-hydroxylates 24OH-CHOL
24OH-CHOL [endoplasmic reticulum membrane] + NADPH [cytosol] + O2 [cytosol] + H+ [cytosol] → CHOL7a,24(S)DIOL [endoplasmic reticulum membrane] + NADP+ [cytosol] + H2O [cytosol]
Enzyme or catalyst: Cyp39a1 [endoplasmic reticulum membrane], oxysterol 7-alpha-hydroxylase activity
Where:
  CHOL7a,24(S)DIOL = (24S)-7alpha,24-dihydroxycholesterol
Evidence (PubMed): 10748047
Followed by: step 3

3. Cholest-5-ene-3beta,7alpha,24(S)-triol + NAD+ => 4-cholesten-7alpha,24(S)-diol-3-one + NADH + H+
CHOL7a,24(S)DIOL [endoplasmic reticulum membrane] + NAD [cytosol] → 4CHOL7a,24(S)DONE [endoplasmic reticulum membrane] + H+ [cytosol] + NADH [cytosol]
Enzyme or catalyst: HSD3B7 [endoplasmic reticulum membrane], 3-beta-hydroxy-Delta5-steroid dehydrogenase (NAD+) activity (EC 1.1.1.145)
Where:
  4CHOL7a,24(S)DONE = (24S)-7alpha,24-dihydroxycholest-4-en-3-one
Evidence (PubMed): 11067870, 12679481
Followed by: step 4, step 13

4. CYP8B1 12-hydroxylates 4CHOL7a,24(S)DIOL
4CHOL7a,24(S)DONE [endoplasmic reticulum membrane] + NADPH [cytosol] + O2 [cytosol] + H+ [cytosol] → NADP+ [cytosol] + 4CHOL7a,12a,24(S)TONE [endoplasmic reticulum membrane] + H2O [cytosol]
Enzyme or catalyst: CYP8B1 [endoplasmic reticulum membrane], sterol 12-alpha-hydroxylase activity (EC 1.14.14.139)
Where:
  4CHOL7a,12a,24(S)TONE = (24S)-7alpha,12alpha,24-trihydroxycholest-4-en-3-one
Evidence (PubMed): 10051404, 1400444
Followed by: step 5

5. 4-cholesten-7alpha,12alpha,24(S)-triol-3-one is reduced to 5beta-cholestan-7alpha,12alpha,24(S)-triol-3-one
NADPH [cytosol] + 4CHOL7a,12a,24(S)TONE [endoplasmic reticulum membrane] + H+ [cytosol] → NADP+ [cytosol] + 5beta-cholestan-7alpha,12alpha,24(S)-triol-3-one [cytosol]
Enzyme or catalyst: AKR1D1 [cytosol], alcohol dehydrogenase (NADP+) activity (EC 1.1.1.2)
Where:
  5beta-cholestan-7alpha,12alpha,24(S)-triol-3-one = (24S)-7alpha,12alpha,24-trihydroxy-5beta-cholestan-3-one
Evidence (PubMed): 12543708, 7508385
Followed by: step 6

6. 5Beta-cholestan-7alpha,12alpha,24(S)-triol-3-one is reduced to 5beta-cholestan-3alpha,7alpha,12alpha,24(S)-tetrol
5beta-cholestan-7alpha,12alpha,24(S)-triol-3-one + NADPH + H+ → NADP+ + 5beta-cholestan-3alpha,7alpha,12alpha,24(S)-tetrol
Takes place in: cytosol
Enzyme or catalyst: Aldo-keto reductase family, alcohol dehydrogenase (NADP+) activity (EC 1.1.1.2)
Where:
  5beta-cholestan-3alpha,7alpha,12alpha,24(S)-tetrol = (24S)-5beta-cholestane-3alpha,7alpha,12alpha,24-tetrol
  Aldo-keto reductase family = any of AKR1C4 (Akr1c1), Homologues of AKR1C1
  Homologues of AKR1C1 = any of AKR1C1 (Akr1c3l1), Akr1c13, AKR1C1 (Akr1c13), AKR1C1 (Akr1c12l1), Akr1c19, AKR1C1 (Akr1c14), AKR1C1 (Akr1c3), AKR1C4 (Akr1c1), AKR1C1 (Akr1c12), AKR1C1 (Akr1c2)
Evidence (PubMed): 12543708, 11158055

7. 5beta-cholestan-3alpha,7alpha,12alpha,24(S)-tetrol is hydroxylated to 5beta-cholestan-3alpha,7alpha,12alpha,24(S), 27-pentol
5beta-cholestan-3alpha,7alpha,12alpha,24(S)-tetrol + O2 + H+ + NADPH → 5beta-cholestan-3alpha,7alpha,12alpha,24(S),27-pentol + H2O + NADP+
Takes place in: mitochondrial matrix
Enzyme or catalyst: Cyp27a1, steroid hydroxylase activity
Where:
  5beta-cholestan-3alpha,7alpha,12alpha,24(S),27-pentol = (24S)-5beta-cholestane-3alpha,7alpha,12alpha,24,26-pentol
Evidence (PubMed): 1708392, 9660774, 2019602
Followed by: step 8

8. 5beta-cholestan-3alpha,7alpha,12alpha,24(S),27-pentol is oxidized to 3alpha,7alpha,12alpha,24(S)-tetrahydroxy-5beta-cholestan-27-al
5beta-cholestan-3alpha,7alpha,12alpha,24(S),27-pentol + O2 + H+ + NADPH → H2O + 3alpha,7alpha,12alpha,24(S)-tetrahydroxy-5beta-cholestan-27-al + NADP+
Takes place in: mitochondrial matrix
Enzyme or catalyst: Cyp27a1, steroid hydroxylase activity
Where:
  3alpha,7alpha,12alpha,24(S)-tetrahydroxy-5beta-cholestan-27-al = (24S)-3alpha,7alpha,12alpha,24-tetrahydroxy-5beta-cholestan-26-al
Evidence (PubMed): 1708392, 9660774
Followed by: step 9

9. 3alpha,7alpha,12alpha,24(S)-tetrahydroxy-5beta-cholestan-27-al is oxidized to 3alpha,7alpha,12alpha,24(S)-tetrahydroxy-5beta-cholestanoate (TetraHCA)
O2 + H+ + 3alpha,7alpha,12alpha,24(S)-tetrahydroxy-5beta-cholestan-27-al + NADPH → TetraHCA + H2O + NADP+
Takes place in: mitochondrial matrix
Enzyme or catalyst: Cyp27a1, steroid hydroxylase activity
Where:
  TetraHCA = (24S)-3alpha,7alpha,12alpha,24-tetrahydroxy-5beta-cholestan-26-oate
Evidence (PubMed): 1708392, 9660774

10. TetraHCA is conjugated with Coenzyme A (SLC27A2 VLCS)
CoA-SH + ATP + TetraHCA → PPi + AMP + 25(R) TetraHCA-CoA + H2O
Takes place in: cytosol
Enzyme or catalyst: Slc27a2 [endoplasmic reticulum membrane], long-chain fatty acid-CoA ligase activity (EC 6.2.1.3)
Where:
  CoA-SH = coenzyme A(4-)
  25(R) TetraHCA-CoA = 3alpha,7alpha,12alpha,24-tetrahydroxy-5beta-cholestan-26-oyl-CoA
Evidence (PubMed): 10479480, 10749848, 11980911

11. TetraHCA is conjugated with Coenzyme A (SLC27A5 BACS)
CoA-SH + ATP + TetraHCA → PPi + AMP + 25(R) TetraHCA-CoA + H2O
Takes place in: cytosol
Enzyme or catalyst: Slc27a5 [endoplasmic reticulum membrane], long-chain fatty acid-CoA ligase activity (EC 6.2.1.3)
Evidence (PubMed): 10479480, 10749848, 11980911

12. 25(R) TetraHCA-CoA => (24R, 25R) 3alpha,7alpha,12alpha,24-tetrahydroxy-5beta-cholestanoyl-CoA
25(R) TetraHCA-CoA → (24R, 25R) 3alpha,7alpha,12alpha,24-tetrahydroxy-5beta-cholestanoyl-CoA
Takes place in: peroxisomal matrix
Enzyme or catalyst: AMACR, alpha-methylacyl-CoA racemase activity (EC 5.1.99.4)
Where:
  (24R, 25R) 3alpha,7alpha,12alpha,24-tetrahydroxy-5beta-cholestanoyl-CoA = (24R,25R)-3alpha,7alpha,12alpha,24-tetrahydroxy-5beta-cholestan-26-oyl-CoA
Evidence (PubMed): 10655068, 11060344, 7649182
Leads on, in another pathway, to: (24R, 25R) 3alpha,7alpha,12alpha,24-tetrahydroxy-5beta-cholestanoyl-CoA is oxidized to 3alpha,7alpha,12alpha-trihydroxy-5beta-cholest-24-one-CoA (in Synthesis of bile acids and bile salts via 7alpha-hydroxycholesterol)

13. 4-cholesten-7alpha,24(S)-diol-3-one is reduced to 5beta-cholestan-7alpha,24(S)-diol-3-one
4CHOL7a,24(S)DONE [endoplasmic reticulum membrane] + NADPH [cytosol] + H+ [cytosol] → NADP+ [cytosol] + 5beta-cholestan-7alpha,24(S)-diol-3-one [cytosol]
Enzyme or catalyst: AKR1D1 [cytosol], alcohol dehydrogenase (NADP+) activity (EC 1.1.1.2)
Where:
  5beta-cholestan-7alpha,24(S)-diol-3-one = (24S)-7alpha,24-dihydroxy-5beta-cholestan-3-one
Evidence (PubMed): 12543708, 7508385
Followed by: step 14

14. 5beta-cholestan-7alpha,24(S)-diol-3-one is reduced to 5beta-cholestan-3alpha,7alpha,24(S)-triol
NADPH + H+ + 5beta-cholestan-7alpha,24(S)-diol-3-one → NADP+ + 5beta-cholestan-3alpha,7alpha,24(S)-triol
Takes place in: cytosol
Enzyme or catalyst: Aldo-keto reductase family, alcohol dehydrogenase (NADP+) activity (EC 1.1.1.2)
Where:
  5beta-cholestan-3alpha,7alpha,24(S)-triol = (24S)-5beta-cholestane-3alpha,7alpha,24-triol
Evidence (PubMed): 12543708, 11158055

15. CYP27A1 27-hydroxylates 5β-CHOL3α,7α,24(s)-triol
O2 + H+ + 5β-CHOL3α,7α,24(s)-triol + NADPH → H2O + 5bCHOL3a,7a,24(s),27-tetrol + NADP+
Takes place in: mitochondrial matrix
Enzyme or catalyst: Cyp27a1, steroid hydroxylase activity
Where:
  5β-CHOL3α,7α,24(s)-triol = (24S)-5beta-cholestane-3alpha,7alpha,24-triol
  5bCHOL3a,7a,24(s),27-tetrol = (24S)-5beta-cholestane-3alpha,7alpha,24,26-tetrol
Evidence (PubMed): 1708392, 9660774, 2019602
Followed by: step 16

16. 5beta-cholestan-3alpha,7alpha,24(S),27-tetrol is oxidized to 3alpha,7alpha,24(S)-trihydroxy-5beta-cholestan-27-al
O2 + 5bCHOL3a,7a,24(s),27-tetrol + H+ + NADPH → H2O + 3alpha,7alpha,24(S)-trihydroxy-5beta-cholestan-27-al + NADP+
Takes place in: mitochondrial matrix
Enzyme or catalyst: Cyp27a1, steroid hydroxylase activity
Where:
  3alpha,7alpha,24(S)-trihydroxy-5beta-cholestan-27-al = (24S)-3alpha,7alpha,24-trihydroxy-5beta-cholestan-26-al
Evidence (PubMed): 1708392, 9660774
Followed by: step 17

17. 3alpha,7alpha,24(S)-trihydroxy-5beta-cholestan-27-al is oxidized to 3alpha,7alpha,24(S)-trihydroxy-5beta-cholestanoate (3,7,24THCA)
O2 + 3alpha,7alpha,24(S)-trihydroxy-5beta-cholestan-27-al + H+ + NADPH → H2O + 3,7,24THCA + NADP+
Takes place in: mitochondrial matrix
Enzyme or catalyst: Cyp27a1, steroid hydroxylase activity
Where:
  3,7,24THCA = 3alpha,7alpha,24-trihydroxy-5beta-cholestan-26-oic acid
Evidence (PubMed): 1708392, 9660774

18. 3,7,24THCA is conjugated with Coenzyme A (SLC27A2 VLCS)
3,7,24THCA + CoA-SH + ATP → PPi + 3,7,24THCA-CoA + AMP + H2O
Takes place in: cytosol
Enzyme or catalyst: Slc27a2 [endoplasmic reticulum membrane], long-chain fatty acid-CoA ligase activity (EC 6.2.1.3)
Where:
  3,7,24THCA-CoA = 3alpha,7alpha,24-trihydroxy-5beta-cholestan-26-oyl-CoA
Evidence (PubMed): 10479480, 10749848, 11980911

19. 3,7,24THCA is conjugated with Coenzyme A (SLC27A5 BACS)
3,7,24THCA + CoA-SH + ATP → PPi + 3,7,24THCA-CoA + AMP + H2O
Takes place in: cytosol
Enzyme or catalyst: Slc27a5 [endoplasmic reticulum membrane], long-chain fatty acid-CoA ligase activity (EC 6.2.1.3)
Evidence (PubMed): 10479480, 10749848, 11980911

20. 3,7,24THCA-CoA => (24R, 25R) 3alpha,7alpha,24-trihydroxy-5beta-cholestanoyl-CoA
3,7,24THCA-CoA → 3,7,24THCA-CoA
Takes place in: peroxisomal matrix
Enzyme or catalyst: AMACR, alpha-methylacyl-CoA racemase activity (EC 5.1.99.4)
Evidence (PubMed): 10655068, 11060344, 7649182
Leads on, in another pathway, to: (24R, 25R) 3alpha,7alpha,24-trihydroxy-5beta-cholestanoyl-CoA is oxidized to 3alpha,7alpha-dihydroxy-5beta-cholest-24-one-CoA (in Synthesis of bile acids and bile salts via 7alpha-hydroxycholesterol)

Genes (18): Akr1c1, Akr1c12, Akr1c12l1, Akr1c13, Akr1c14, Akr1c19, Akr1c2, Akr1c3, Akr1c3l1, Akr1d1, Amacr, Cyp27a1, Cyp39a1, Cyp46a1, Cyp8b1, Hsd3b7, Slc27a2, Slc27a5